L-threonine biosynthesis in Pseudoalteromonas byunsanensis

Class: Amino-acid biosynthesis. Proteins placed by automatic annotation (unreviewed entries).

Sub-pathway: L-threonine from L-aspartate
Step 1 of 5: aspartate kinase (EC 2.7.2.4). Genes: BIW53_10380 (A0A1S1N870), BIW53_04040 (A0A1S1NAU6)
  L-aspartate + ATP = 4-phospho-L-aspartate + ADP [RHEA:23776]
Step 1 of 5: aspartate kinase (EC 2.7.2.4); homoserine dehydrogenase (EC 1.1.1.3). Genes: BIW53_17235 (A0A1S1N1T7), BIW53_07150 (A0A1S1N518)
  L-aspartate + ATP = 4-phospho-L-aspartate + ADP [RHEA:23776]
  L-homoserine + NAD(+) = L-aspartate 4-semialdehyde + NADH + H(+) [RHEA:15757]
  L-homoserine + NADP(+) = L-aspartate 4-semialdehyde + NADPH + H(+) [RHEA:15761]
Step 2 of 5: aspartate-semialdehyde dehydrogenase (EC 1.2.1.11). Genes: asd (BIW53_14440, A0A1S1MZR4), asd (BIW53_13370, A0A1S1N8I2)
  L-aspartate 4-semialdehyde + phosphate + NADP(+) = 4-phospho-L-aspartate + NADPH + H(+) [RHEA:24284]
Step 4 of 5: homoserine kinase (EC 2.7.1.39). Genes: thrB (BIW53_17230, A0A1S1N2R2)
  L-homoserine + ATP = O-phospho-L-homoserine + ADP + H(+) [RHEA:13985]
Step 5 of 5: threonine synthase (EC 4.2.3.1). Genes: BIW53_17225 (A0A1S1MYW0)
  O-phospho-L-homoserine + H2O = L-threonine + phosphate [RHEA:10840]
